Fe(II) oxidation in Globisporangium ultimum
Subsystem of 16bestgem Pythium ultimum, a genome-scale metabolic model of Globisporangium ultimum. It holds 3 reactions and 41 genes.

1. cytochrome-c oxidase (CYTOCHROME-C-OXIDASE-RXN)
   8 H+ [cytosol] + dioxygen [cytosol] + 4 a reduced c-type cytochrome [extracellular] → 4 H+ [extracellular] + 2 H2O [cytosol] + 4 an oxidized c-type cytochrome [extracellular]
   Genes: (PYU1_T014952 and PYU1_T014954) or (PYU1_T001670) or (PYU1_T000680) or (PYU1_T004297 and PYU1_T009411) or (PYU1_T014101) or (PYU1_T004297) or (PYU1_T009411)

2. NADH dehydrogenase (ubiquinone) (NADH-DEHYDROG-A-RXN)
   NADH [cytosol] + a ubiquinone [cytosol] + 5 H+ [cytosol] ⇌ 4 H+ [extracellular] + NAD+ [cytosol] + a ubiquinol [cytosol]
   Genes: (PYU1_T003311) or (PYU1_T008122) or (PYU1_T007896) or (PYU1_T009154) or (PYU1_T000986) or (PYU1_T000223 and PYU1_T000222) or (PYU1_T008133) or (PYU1_T011492) or (PYU1_T008307) or (PYU1_T007995) or (PYU1_T007309) or (PYU1_T005711) or (PYU1_T008033) or (PYU1_T009174) or (PYU1_T013239) or (PYU1_T014277) or (PYU1_T010157) or (PYU1_T001562) or (PYU1_T010288) or (PYU1_T002403) or (PYU1_T008046) or (PYU1_T008036) or (PYU1_T003155) or (PYU1_T006011)

3. RXN-15829
   2 an oxidized CycA1 cytochrome [extracellular] + a ubiquinol [cytosol] ⇌ 2 H+ [cytosol] + 2 a reduced CycA1 cytochrome [extracellular] + a ubiquinone [cytosol]
   Genes: (PYU1_T004882) or (PYU1_T001210) or (PYU1_T008123) or (PYU1_T001854) or (PYU1_T007564) or (PYU1_T005779 and PYU1_T001211) or (PYU1_T006004) or (PYU1_T013231)